# DNA replication - Kovacikia minuta
KEGG pathway kov03030
Organism: Kovacikia minuta (Prokaryotes > Bacteria > Cyanobacteriota > Kovacikia)
Derived from the reference map by orthology, which does not show that the pathway is active here.
Class: Genetic Information Processing > Replication and repair

[Genes]
* K9N68_36085: 3'-5' exonuclease [K02342; EC 2.7.7.7]
* K9N68_14705: trans-splicing intein-formed DNA polymerase III subunit alpha C-terminal partner DnaE-C [K02337; EC 2.7.7.7]
* K9N68_26535: DNA polymerase III subunit gamma/tau [K02343; EC 2.7.7.7]
* K9N68_20330: DNA polymerase III subunit delta' [K02341; EC 2.7.7.7]
* holA (K9N68_20300): DNA polymerase III subunit delta [K02340; EC 2.7.7.7]
* dnaN (K9N68_02415): DNA polymerase III subunit beta [K02338; EC 2.7.7.7]
* dnaB (K9N68_28855): replicative DNA helicase [K02314; EC 5.6.2.3]
* dnaG (K9N68_10260): DNA primase [K02316; EC 2.7.7.101]
* K9N68_06055: single-stranded DNA-binding protein [K03111]
* K9N68_28010: single-stranded DNA-binding protein [K03111]
* ssb (K9N68_37355): single-stranded DNA-binding protein [K03111]
* K9N68_33125: ribonuclease HII [K03470; EC 3.1.26.4]
* polA (K9N68_05700): DNA polymerase I [K02335; EC 2.7.7.7]
